Glycerophospholipid metabolism in Marinimicrobium koreense

Class: Membrane lipid metabolism. Proteins placed by automatic annotation (unreviewed entries).

Member: glycerol-3-phosphate dehydrogenase [NAD(P)(+)] (EC 1.1.1.94); glycerol-3-phosphate dehydrogenase (NAD(+)) (EC 1.1.1.8). Genes: gpsA (EDC38_0988, A0A3N1NZG1)
  sn-glycerol 3-phosphate + NAD(+) = dihydroxyacetone phosphate + NADH + H(+) [RHEA:11092]
  sn-glycerol 3-phosphate + NADP(+) = dihydroxyacetone phosphate + NADPH + H(+) [RHEA:11096]
